Photosynthesis > photophosphorylation > photosystem I > assembly and maintenance > assembly factor (HCF101)
Lonicera japonica, MapMan bin assignment (PLAZA 5.0)

Identifier: 1.1.4.3.1
Parent bin: Photosynthesis > photophosphorylation > photosystem I > assembly and maintenance

Genes assigned to this bin (1):
- Lj7C645G9
